MapMan bin: Amino acid metabolism > biosynthesis > aspartate family > aspartate-derived amino acids > methionine > L-homocysteine S-methyltransferase activities > methyl-tetrahydrofolate-dependent methionine synthase
Species: Lupinus albus
Database: MapMan bin assignment (PLAZA 5.0)
Identifier: 4.1.2.2.6.2.1
Parent bin: Amino acid metabolism > biosynthesis > aspartate family > aspartate-derived amino acids > methionine > L-homocysteine S-methyltransferase activities

Genes assigned to this bin (6):
Lalb_Chr02g0157281 Lalb_Chr06g0174091 Lalb_Chr14g0364641 Lalb_Chr20g0116101 Lalb_Chr22g0358901 Lalb_Chr24g0403121
